Organism: Beggiatoa alba B18LD. Proteins placed by automatic annotation (unreviewed entries).

Sub-pathway: L-serine from 3-phospho-D-glycerate
Step 2 of 3: phosphoserine transaminase (EC 2.6.1.52). Genes: serC (BegalDRAFT_1392, I3CF93)
  O-phospho-L-serine + 2-oxoglutarate = 3-phosphooxypyruvate + L-glutamate [RHEA:14329]
  4-(phosphooxy)-L-threonine + 2-oxoglutarate = (R)-3-hydroxy-2-oxo-4-phosphooxybutanoate + L-glutamate [RHEA:16573]
Step 3 of 3: phosphoserine phosphatase (EC 3.1.3.3). Genes: BegalDRAFT_1009 (I3CE70)
  O-phospho-L-serine + H2O = L-serine + phosphate [RHEA:21208]
  O-phospho-D-serine + H2O = D-serine + phosphate [RHEA:24873]

Pathway: L-serine biosynthesis (amino-acid biosynthesis) in Beggiatoa alba B18LD.
